One subsystem of EMBL GEMs Tropicibacter naphthalenivorans DSM 19561, a genome-scale metabolic model of Tropicibacter naphthalenivorans DSM 19561: 15 reactions and 14 genes.
The model file names no subsystems; reactions are grouped by the subsystem or pathway that their identifiers have in BiGG, VMH, KEGG or MetaCyc, so a group may be only a fragment of its pathway.

1. Glycolaldehyde dehydrogenase, EC 1.2.1.21
   Glycolaldehyde + H2O + Nicotinamide adenine dinucleotide => Glycolate + 2 H+ + Nicotinamide adenine dinucleotide - reduced  (cytosol)
   Genes: WP_058247509.1

2. Dihydrofolate reductase
   7,8-Dihydrofolate + Nicotinamide adenine dinucleotide phosphate <=> Nicotinamide adenine dinucleotide phosphate - reduced + Folate  (cytosol)
   Genes: WP_058247548.1

3. Folate reductase, EC 1.5.1.3
   Nicotinamide adenine dinucleotide phosphate - reduced + Folate => 7,8-Dihydrofolate + Nicotinamide adenine dinucleotide phosphate  (cytosol)
   Genes: WP_058247548.1

4. Aminomethyltransferase, EC 2.1.2.10
   5-Formyltetrahydrofolate + H+ => H2O + 5,10-Methenyltetrahydrofolate  (cytosol)
   Genes: WP_058246827.1

5. Methenyltetrahydrofolate cyclohydrolase, EC 3.5.4.9
   H2O + 5,10-Methenyltetrahydrofolate <=> 10-Formyltetrahydrofolate + H+  (cytosol)
   Genes: WP_058247352.1 or WP_084662827.1

6. Formyltetrahydrofolate deformylase, EC 3.5.1.10
   10-Formyltetrahydrofolate + H2O => Formate + H+ + 5,6,7,8-Tetrahydrofolate  (cytosol)
   Genes: WP_058249194.1 or WP_058249476.1

7. Formate-tetrahydrofolate ligase, EC 6.3.4.3
   ATP + Formate + 5,6,7,8-Tetrahydrofolate => 10-Formyltetrahydrofolate + ADP + Phosphate  (cytosol)
   Genes: WP_058247352.1

8. Glycine Cleavage System, EC 2.1.2.10
   Glycine + Nicotinamide adenine dinucleotide + 5,6,7,8-Tetrahydrofolate => CO2 + 5,10-Methylenetetrahydrofolate + Nicotinamide adenine dinucleotide - reduced + Ammonium  (cytosol)
   Genes: WP_058246827.1 and WP_058247800.1 and WP_058247801.1 and WP_058248187.1

9. Methylenetetrahydrofolate dehydrogenase (NADP), EC 1.5.1.5
   5,10-Methylenetetrahydrofolate + Nicotinamide adenine dinucleotide phosphate <=> 5,10-Methenyltetrahydrofolate + Nicotinamide adenine dinucleotide phosphate - reduced  (cytosol)
   Genes: WP_084662827.1

10. Tetrahydrofolate aminomethyltransferase, EC 2.1.2.10
   H2O + 5,10-Methenyltetrahydrofolate => 5-Formyltetrahydrofolate + H+  (cytosol)
   Genes: WP_058245882.1

11. 5 formethyltetrahydrofolate cyclo ligase, EC 6.3.3.2
   5-Formyltetrahydrofolate + ATP => ADP + 5,10-Methenyltetrahydrofolate + Phosphate  (cytosol)
   Genes: WP_058246454.1

12. 5-Formyltetrahydrofolate, EC 2.1.2.5
   5-Formyltetrahydrofolate + L-Glutamate + H+ => 5,6,7,8-Tetrahydrofolate + N-Formyl-L-glutamate  (cytosol)

13. Methylenetetrahydrofolate dehydrogenase  NAD, EC 1.5.1.15
   5,10-Methylenetetrahydrofolate + Nicotinamide adenine dinucleotide => 5,10-Methenyltetrahydrofolate + Nicotinamide adenine dinucleotide - reduced  (cytosol)
   Genes: WP_058245842.1

14. 5,10-methylenetetrahydrofolate reductase (NADH), EC 1.5.1.20
   2 H+ + 5,10-Methylenetetrahydrofolate + Nicotinamide adenine dinucleotide - reduced => 5-Methyltetrahydrofolate + Nicotinamide adenine dinucleotide  (cytosol)
   Genes: WP_058246257.1

15. 5,10-methylenetetrahydrofolate reductase (NADH), EC 1.5.1.20
   H+ + 5,10-Methylenetetrahydrofolate + Nicotinamide adenine dinucleotide - reduced => 5-Methyltetrahydrofolate + Nicotinamide adenine dinucleotide  (cytosol)
   Genes: WP_058246257.1

Genes: WP_058247548.1, WP_058246827.1, WP_058246454.1, WP_058249194.1, WP_058249476.1, WP_058247352.1, WP_058247509.1, WP_058247800.1, WP_058247801.1, WP_058248187.1, WP_084662827.1, WP_058245842.1, WP_058246257.1, WP_058245882.1

Subsystem: Folate Metabolism